MapMan bin: Phytohormone action > salicylic acid > perception and signal transduction > receptor protein (NPR1)
Species: Carpinus fangiana
Database: MapMan bin assignment (PLAZA 5.0)
Identifier: 11.8.2.2
Parent bin: Phytohormone action > salicylic acid > perception and signal transduction

Genes assigned to this bin (1):
- Cfa003065
